Biotin metabolism in Photobacterium phosphoreum
Subsystem of Photobacterium_phosphoreum_S39_bc34__testmultiplegenomes.RAST.fbamodel (TheMEMOLab/SalmonMicrobialGenomeAtlas_SMGA), a genome-scale metabolic model of Photobacterium phosphoreum. It holds 7 reactions and 7 genes.
The model file names no subsystems; reactions are grouped by the subsystem or pathway that their identifiers have in BiGG, VMH, KEGG or MetaCyc, so a group may be only a fragment of its pathway.

- NADPH + H+ + d-biotin d-sulfoxide -> H2O + NADP + BIOT in the cytosol_0. Biotin sulfoxide reductase, encoded by Photobacterium_phosphoreum_S39_bc34__testmultiplegenomes.RAST.CDS.4286 or Photobacterium_phosphoreum_S39_bc34__testmultiplegenomes.RAST.CDS.2874.
- ATP + BIOT -> PPi + Biotinyl-5-AMP in the cytosol_0. Biotin:CoA ligase (AMP-forming) (EC 6.2.1.11, 6.3.4.10, 6.3.4.11), encoded by Photobacterium_phosphoreum_S39_bc34__testmultiplegenomes.RAST.CDS.1692.
- Biotinyl-5-AMP + Apo-[carboxylase] <-> AMP + H+ + Holo-[carboxylase] in the cytosol_0. Biotinyl-5'-AMP:apo-[carboxylase] ligase (AMP-forming) (EC 6.3.4.10, 6.3.4.11, 6.3.4.15), encoded by Photobacterium_phosphoreum_S39_bc34__testmultiplegenomes.RAST.CDS.1692.
- L-Alanine + H+ + Pimeloyl-CoA -> CoA + CO2 + 8-Amino-7-oxononanoate in the cytosol_0. 6 Carboxyhexanoyl CoA L alanine C carboxyhexanoyltransferase decarboxylating (EC 2.3.1.47), encoded by Photobacterium_phosphoreum_S39_bc34__testmultiplegenomes.RAST.CDS.699.
- S-Adenosyl-L-methionine + 8-Amino-7-oxononanoate <-> 7-8-Diaminononanoate + S-Adenosyl-4-methylthio-2-oxobutanoate in the cytosol_0. S-Adenosyl-L-methionine:8-amino-7-oxononanoate aminotransferase (EC 2.6.1.62), encoded by Photobacterium_phosphoreum_S39_bc34__testmultiplegenomes.RAST.CDS.701.
- ATP + CO2 + 7-8-Diaminononanoate -> ADP + Phosphate + 3 H+ + Dethiobiotin in the cytosol_0. 7,8-Diaminononanoate:carbon-dioxide cyclo-ligase (EC 6.3.3.3), encoded by Photobacterium_phosphoreum_S39_bc34__testmultiplegenomes.RAST.CDS.697.
- H2O + O-[S-(6-methoxycarbonylhexanoyl)pantetheine-4'-phosphoryl]-L-serine(1-) residue <-> Methanol + 7-Hydroxy-7-oxoheptanoyl-[acyl-carrier protein] in the cytosol_0. pimelyl acyl carrier protein methyl ester hydrolase (EC 3.1.1.85), encoded by Photobacterium_phosphoreum_S39_bc34__testmultiplegenomes.RAST.CDS.1971.

Genes: Photobacterium_phosphoreum_S39_bc34__testmultiplegenomes.RAST.CDS.4286, Photobacterium_phosphoreum_S39_bc34__testmultiplegenomes.RAST.CDS.2874, Photobacterium_phosphoreum_S39_bc34__testmultiplegenomes.RAST.CDS.1692, Photobacterium_phosphoreum_S39_bc34__testmultiplegenomes.RAST.CDS.701, Photobacterium_phosphoreum_S39_bc34__testmultiplegenomes.RAST.CDS.697, Photobacterium_phosphoreum_S39_bc34__testmultiplegenomes.RAST.CDS.699, Photobacterium_phosphoreum_S39_bc34__testmultiplegenomes.RAST.CDS.1971